A KEGG organism pathway
Organism: Tritonibacter mobilis (Prokaryotes > Bacteria > Alphaproteobacteria > Tritonibacter)
The steps and any description are KEGG's general ones. This genome's genes are matched to them by orthology.

Genes:
* K529_013405: beta-N-acetylhexosaminidase [K12373; EC 3.2.1.52]

Name of this pathway: Other glycan degradation - Tritonibacter mobilis
KEGG pathway rmb00511
Class: Metabolism > Glycan biosynthesis and metabolism
